Clusters of the STRING functional association network
Organism: Pristionchus pacificus

Mixed, incl. Regulation of peptide transport, and Ovarian tumor domain proteases: WBGene00276809, WBGene00277811, WBGene00278041, WBGene00278853, WBGene00278340
FERM central domain, and Band 4.1 homologues: WBGene00203219, WBGene00092696, WBGene00098810, WBGene00100977, WBGene00103747, WBGene00103904, WBGene00104942, WBGene00105375, WBGene00106472, WBGene00108314
FERM central domain, and Band 4.1 homologues: WBGene00100977, WBGene00103747, WBGene00103904, WBGene00104942, WBGene00106472
Mixed, incl. Microtubule severing ATPase activity, and Negative regulation of synapse assembly: WBGene00272322, WBGene00275304, WBGene00276798, WBGene00277535, WBGene00280427, WBGene00092614, WBGene00097222, WBGene00097369, WBGene00097772, WBGene00098119, WBGene00098644, WBGene00098670, WBGene00099190, WBGene00101331, WBGene00102436, WBGene00104639, WBGene00105854, WBGene00106373, WBGene00106612, WBGene00107559, WBGene00108550, WBGene00111421, WBGene00111903, WBGene00112248, WBGene00115065, WBGene00117001, WBGene00118645
Mixed, incl. Microtubule severing ATPase activity, and Negative regulation of synapse assembly: WBGene00272322, WBGene00275304, WBGene00276798, WBGene00277535, WBGene00280427, WBGene00092614, WBGene00097222, WBGene00098644, WBGene00099190, WBGene00101331, WBGene00104639, WBGene00106373, WBGene00106612, WBGene00107559, WBGene00108550, WBGene00111421, WBGene00111903, WBGene00112248, WBGene00115065, WBGene00117001
Mixed, incl. pICln-Sm protein complex, and Large family of predicted nucleotide-binding domains: WBGene00280427, WBGene00092614, WBGene00101331, WBGene00106373, WBGene00111903, WBGene00115065
Retroviral aspartyl protease, and Microtubule severing ATPase activity: WBGene00272322, WBGene00275304, WBGene00097222, WBGene00107559, WBGene00112248, WBGene00117001
Mixed, incl. pICln-Sm protein complex, and Beta-lactamase: WBGene00097369, WBGene00097772, WBGene00098119, WBGene00098670, WBGene00102436, WBGene00105854, WBGene00118645
Mixed, incl. Protein catabolic process in the vacuole, and Hexose transmembrane transport: WBGene00203461, WBGene00204341, WBGene00271919, WBGene00273890, WBGene00094862, WBGene00102922, WBGene00103385, WBGene00108137, WBGene00115912, WBGene00116423
Protein catabolic process in the vacuole, and Hexose transmembrane transport: WBGene00204341, WBGene00273890, WBGene00102922, WBGene00108137, WBGene00115912
Mixed, incl. Factors involved in megakaryocyte development and platelet production, and Gelsolin homology domain: WBGene00204298, WBGene00272083, WBGene00273994, WBGene00277112, WBGene00276411, WBGene00277333, WBGene00277626, WBGene00280139, WBGene00279713, WBGene00281247, WBGene00280320, WBGene00280520, WBGene00281833, WBGene00283605, WBGene00283319, WBGene00096843, WBGene00097730, WBGene00097810, WBGene00098449, WBGene00100397, WBGene00107341, WBGene00107618, WBGene00108861, WBGene00109481, WBGene00109555, WBGene00109772, WBGene00110755, WBGene00113125, WBGene00113392, WBGene00114983, WBGene00118040
Mixed, incl. Gelsolin homology domain, and Factors involved in megakaryocyte development and platelet production: WBGene00204298, WBGene00272083, WBGene00273994, WBGene00277112, WBGene00276411, WBGene00277333, WBGene00277626, WBGene00279713, WBGene00281247, WBGene00280320, WBGene00280520, WBGene00283605, WBGene00283319, WBGene00096843, WBGene00097730, WBGene00097810, WBGene00098449, WBGene00100397, WBGene00107341, WBGene00108861, WBGene00109481, WBGene00110755, WBGene00113125, WBGene00113392, WBGene00114983, WBGene00118040
Mixed, incl. Gelsolin homology domain, and Putative transmembrane protein precursor: WBGene00272083, WBGene00273994, WBGene00277112, WBGene00276411, WBGene00277333, WBGene00281247, WBGene00280520, WBGene00283605, WBGene00283319, WBGene00096843, WBGene00097730, WBGene00097810, WBGene00098449, WBGene00100397, WBGene00107341, WBGene00109481, WBGene00110755, WBGene00113125, WBGene00113392, WBGene00114983, WBGene00118040
Mixed, incl. Gelsolin homology domain, and Putative transmembrane protein precursor: WBGene00272083, WBGene00273994, WBGene00276411, WBGene00277333, WBGene00280520, WBGene00283605, WBGene00283319, WBGene00096843, WBGene00097730, WBGene00097810, WBGene00098449, WBGene00107341, WBGene00109481, WBGene00110755, WBGene00113392, WBGene00114983
Mixed, incl. Actinin binding, and Putative transmembrane protein precursor: WBGene00276411, WBGene00277333, WBGene00109481, WBGene00110755, WBGene00113392
Gelsolin homology domain, and Morphogenesis of a polarized epithelium: WBGene00273994, WBGene00096843, WBGene00097730, WBGene00098449, WBGene00107341
Mixed, incl. Transcription, RNA-templated, and rRNA 3-end processing: WBGene00272340, WBGene00271994, WBGene00274061, WBGene00274075, WBGene00275204, WBGene00277227, WBGene00281324, WBGene00281320, WBGene00283817, WBGene00284731, WBGene00089590, WBGene00089591, WBGene00096627, WBGene00098113, WBGene00098827, WBGene00101896, WBGene00102114, WBGene00103699, WBGene00106328, WBGene00106531, WBGene00108109, WBGene00109871, WBGene00110196, WBGene00112926
Transcription, RNA-templated, and rRNA 3-end processing: WBGene00271994, WBGene00274061, WBGene00274075, WBGene00281324, WBGene00281320, WBGene00283817, WBGene00284731, WBGene00089590, WBGene00089591, WBGene00098113, WBGene00098827, WBGene00101896, WBGene00103699, WBGene00109871, WBGene00112926
rRNA 3-end processing, and Translation activator activity: WBGene00281324, WBGene00281320, WBGene00089591, WBGene00103699, WBGene00109871, WBGene00112926
RNA dependent RNA polymerase, and RNA 3 uridylation: WBGene00274061, WBGene00283817, WBGene00284731, WBGene00098113, WBGene00101896
Mixed, incl. Nuclear import signal receptor activity, and Ciliary basal body: WBGene00102114, WBGene00106328, WBGene00106531, WBGene00108109, WBGene00110196
Mostly uncharacterized, incl. Serpentine type 7TM GPCR chemoreceptor Srsx, and Ribosomal L29 protein: WBGene00203902, WBGene00276202, WBGene00276078, WBGene00276579, WBGene00278596, WBGene00095718, WBGene00097586, WBGene00101219, WBGene00102312, WBGene00107051, WBGene00107121, WBGene00110207, WBGene00110913, WBGene00117801, WBGene00117894, WBGene00118903, WBGene00118922
Mixed, incl. Zinc influx into cells by the SLC39 gene family, and Neuropeptide receptor activity: WBGene00276202, WBGene00278596, WBGene00095718, WBGene00097586, WBGene00101219, WBGene00102312, WBGene00107121, WBGene00110207, WBGene00118903, WBGene00118922
Mixed, incl. Zinc influx into cells by the SLC39 gene family, and Serpentine type 7TM GPCR chemoreceptor Srsx: WBGene00276202, WBGene00278596, WBGene00097586, WBGene00107121, WBGene00110207
Mixed, incl. HSF1-dependent transactivation, and Cul2-RING ubiquitin ligase complex: WBGene00202996, WBGene00204276, WBGene00273764, WBGene00273993, WBGene00274980, WBGene00274451, WBGene00276282, WBGene00275861, WBGene00278332, WBGene00282741, WBGene00090334, WBGene00091716, WBGene00091871, WBGene00092018, WBGene00093022, WBGene00093166, WBGene00093987, WBGene00094659, WBGene00094815, WBGene00095695, WBGene00095759, WBGene00097108, WBGene00098441, WBGene00098823, WBGene00099007, WBGene00099402, WBGene00100205, WBGene00100782, WBGene00101998, WBGene00103080, WBGene00103181, WBGene00103403, WBGene00103567, WBGene00103878, WBGene00103919, WBGene00104755, WBGene00105397, WBGene00106885, WBGene00107380, WBGene00109633, WBGene00109951, WBGene00110584, WBGene00110590, WBGene00110869, WBGene00110899, WBGene00112195, WBGene00114817, WBGene00114902, WBGene00115927, WBGene00116503, WBGene00117725, WBGene00117887, WBGene00118762, WBGene00119162
Mixed, incl. HSF1-dependent transactivation, and Cul2-RING ubiquitin ligase complex: WBGene00202996, WBGene00204276, WBGene00273764, WBGene00274980, WBGene00274451, WBGene00276282, WBGene00275861, WBGene00278332, WBGene00090334, WBGene00091716, WBGene00092018, WBGene00094815, WBGene00095759, WBGene00097108, WBGene00099402, WBGene00100205, WBGene00100782, WBGene00101998, WBGene00103080, WBGene00103181, WBGene00103403, WBGene00103567, WBGene00103878, WBGene00104755, WBGene00106885, WBGene00107380, WBGene00109633, WBGene00110869, WBGene00110899, WBGene00112195, WBGene00114817, WBGene00114902, WBGene00115927, WBGene00117725, WBGene00117887, WBGene00119162
Mixed, incl. HSF1-dependent transactivation, and Cul2-RING ubiquitin ligase complex: WBGene00202996, WBGene00204276, WBGene00273764, WBGene00274451, WBGene00278332, WBGene00090334, WBGene00091716, WBGene00092018, WBGene00095759, WBGene00097108, WBGene00099402, WBGene00100205, WBGene00100782, WBGene00101998, WBGene00103080, WBGene00103403, WBGene00103567, WBGene00103878, WBGene00106885, WBGene00107380, WBGene00109633, WBGene00110869, WBGene00110899, WBGene00112195, WBGene00114817, WBGene00115927, WBGene00117725, WBGene00117887, WBGene00119162
Mixed, incl. HSF1-dependent transactivation, and Cul2-RING ubiquitin ligase complex: WBGene00202996, WBGene00204276, WBGene00273764, WBGene00274451, WBGene00278332, WBGene00090334, WBGene00092018, WBGene00095759, WBGene00097108, WBGene00099402, WBGene00101998, WBGene00103080, WBGene00103567, WBGene00103878, WBGene00106885, WBGene00109633, WBGene00110869, WBGene00110899, WBGene00114817, WBGene00115927, WBGene00117725, WBGene00119162
Mixed, incl. Cul3-RING ubiquitin ligase complex, and Hsp20/alpha crystallin family: WBGene00202996, WBGene00273764, WBGene00278332, WBGene00090334, WBGene00095759, WBGene00101998, WBGene00103567, WBGene00109633, WBGene00110869, WBGene00110899
Cul3-RING ubiquitin ligase complex, and Hsp20/alpha crystallin family: WBGene00273764, WBGene00095759, WBGene00109633, WBGene00110869, WBGene00110899
Cul2-RING ubiquitin ligase complex, and DB module: WBGene00092018, WBGene00103080, WBGene00103878, WBGene00106885, WBGene00114817
Putative zinc finger in N-recognin (UBR box), and Protein K63-linked ubiquitination: WBGene00091716, WBGene00100782, WBGene00107380, WBGene00112195, WBGene00117887
Transmembrane protein 65 , and ARF7 effector protein C-terminus: WBGene00276282, WBGene00094815, WBGene00103181, WBGene00104755, WBGene00114902
Mixed, incl. Histone H3-K36 demethylation, and Glycosaminoglycan biosynthesis - chondroitin sulfate / dermatan sulfate: WBGene00273993, WBGene00282741, WBGene00093022, WBGene00093166, WBGene00093987, WBGene00094659, WBGene00095695, WBGene00098441, WBGene00098823, WBGene00099007, WBGene00103919, WBGene00105397, WBGene00109951, WBGene00110584, WBGene00110590, WBGene00116503, WBGene00118762
Glycosaminoglycan biosynthesis - chondroitin sulfate / dermatan sulfate, and Rtf2 RING-finger: WBGene00093987, WBGene00098823, WBGene00099007, WBGene00110584, WBGene00110590
Mixed, incl. Kelch motif, and trans-Golgi network membrane: WBGene00093022, WBGene00093166, WBGene00095695, WBGene00105397, WBGene00109951, WBGene00116503
Stabilization of membrane potential: WBGene00204020, WBGene00205190, WBGene00273190, WBGene00274062, WBGene00274402, WBGene00274457, WBGene00276188, WBGene00276499, WBGene00278683, WBGene00278763, WBGene00281938, WBGene00281460, WBGene00283137, WBGene00089910, WBGene00090331, WBGene00092493, WBGene00092931, WBGene00093388, WBGene00093407, WBGene00093485, WBGene00094826, WBGene00095842, WBGene00095862, WBGene00095898, WBGene00098343, WBGene00098409, WBGene00098601, WBGene00099500, WBGene00099698, WBGene00099980, WBGene00102500, WBGene00104749, WBGene00104971, WBGene00105962, WBGene00106300, WBGene00106303, WBGene00106497, WBGene00107820, WBGene00109255, WBGene00109263, WBGene00109962, WBGene00110401, WBGene00111036, WBGene00112032, WBGene00112434, WBGene00112895, WBGene00113713, WBGene00114284, WBGene00117305, WBGene00117717, WBGene00117811, WBGene00118207, WBGene00118318, WBGene00118522, WBGene00118603, WBGene00118699
Stabilization of membrane potential: WBGene00204020, WBGene00205190, WBGene00273190, WBGene00274062, WBGene00274402, WBGene00274457, WBGene00276188, WBGene00276499, WBGene00278683, WBGene00281938, WBGene00283137, WBGene00089910, WBGene00090331, WBGene00092493, WBGene00092931, WBGene00093388, WBGene00093407, WBGene00093485, WBGene00095842, WBGene00095862, WBGene00098343, WBGene00098409, WBGene00098601, WBGene00099698, WBGene00099980, WBGene00102500, WBGene00104749, WBGene00104971, WBGene00105962, WBGene00106300, WBGene00106303, WBGene00106497, WBGene00107820, WBGene00109255, WBGene00109263, WBGene00109962, WBGene00110401, WBGene00111036, WBGene00112032, WBGene00112434, WBGene00112895, WBGene00113713, WBGene00114284, WBGene00117305, WBGene00117717, WBGene00117811, WBGene00118207, WBGene00118318, WBGene00118522, WBGene00118603, WBGene00118699
Stabilization of membrane potential, and Calcium activated cation channel activity: WBGene00204020, WBGene00205190, WBGene00273190, WBGene00274062, WBGene00274402, WBGene00274457, WBGene00276188, WBGene00276499, WBGene00278683, WBGene00281938, WBGene00283137, WBGene00089910, WBGene00090331, WBGene00092493, WBGene00092931, WBGene00093388, WBGene00093407, WBGene00093485, WBGene00095842, WBGene00095862, WBGene00098343, WBGene00098409, WBGene00099698, WBGene00102500, WBGene00104749, WBGene00104971, WBGene00105962, WBGene00106300, WBGene00106303, WBGene00106497, WBGene00107820, WBGene00109255, WBGene00109263, WBGene00109962, WBGene00111036, WBGene00112032, WBGene00112895, WBGene00114284, WBGene00117305, WBGene00117717, WBGene00117811, WBGene00118207, WBGene00118318, WBGene00118522, WBGene00118603, WBGene00118699
Ion channel: WBGene00204020, WBGene00205190, WBGene00273190, WBGene00274062, WBGene00274402, WBGene00274457, WBGene00276188, WBGene00276499, WBGene00278683, WBGene00281938, WBGene00283137, WBGene00089910, WBGene00090331, WBGene00092493, WBGene00092931, WBGene00093388, WBGene00093407, WBGene00093485, WBGene00095842, WBGene00095862, WBGene00098343, WBGene00099698, WBGene00102500, WBGene00104971, WBGene00106300, WBGene00106303, WBGene00106497, WBGene00107820, WBGene00109255, WBGene00109263, WBGene00109962, WBGene00111036, WBGene00112895, WBGene00117305, WBGene00117717, WBGene00117811, WBGene00118207, WBGene00118318, WBGene00118522, WBGene00118603, WBGene00118699
